One subsystem of Gut microbiome atlas model msp_1215, a genome-scale metabolic model of unclassified Porphyromonas (metagenomic species pangenome msp_1215): 7 reactions.
The model file names no subsystems; reactions are grouped by the subsystem or pathway that their identifiers have in BiGG, VMH, KEGG or MetaCyc, so a group may be only a fragment of its pathway.

reaction | equation | compartment | EC | gene rule | PMID
D-Fructose 1-phosphate D-glyceraldehyde-3-phosphate-lyase | D-fructose-1-phosphate → Glycerone-phosphate + D-Glyceraldehyde | cytosol | 4.1.2.13 | - | -
L-Fucose ketol-isomerase | L-Fucose ⇌ L-Fuculose | cytosol | 5.3.1.25 | - | -
Protein-N(pai)-phosphohistidine:sugar N(pai)-phosphotransferase | H+ + D-Mannose + Protein N-pros-phosphohistidine → D-mannose-6-phosphate + Protein histidine | cytosol | 2.7.1.69 | - | -
D-Mannose 6-phosphate 1,6-phosphomutase | D-mannose-6-phosphate ⇌ D-Mannose1-phosphate | cytosol | 5.4.2.8 | - | -
GTP:alpha-D-mannose-1-phosphate guanylyltransferase | GTP + D-Mannose1-phosphate ⇌ PPi + GDP-mannose | cytosol | 2.7.7.13 | - | -
GDPmannose 4,6-hydro-lyase | GDP-mannose → H2O + GDP-4-dehydro-D-rhamnose | cytosol | 4.2.1.47 | - | -
GDP-L-fucose:NADP+ 4-oxidoreductase (3,5-epimerizing) | NADPH + H+ + GDP-4-dehydro-D-rhamnose → NADP + GDP-L-fucose | cytosol | 1.1.1.271 | - | -

Subsystem: Fructose and mannose metabolism